Pathway: Flagellar assembly - Halopseudomonas sp. SMJS2
KEGG pathway hasm02040
Organism: Halopseudomonas sp. SMJS2 (Prokaryotes > Bacteria > other Gammaproteobacteria > Halopseudomonas)
Derived from the reference map by orthology, which does not show that the pathway is active here.
Class: Cellular Processes > Cell motility

Genes
  fliE (QAO71_11170): (GenBank) flagellar hook-basal body complex protein FliE [K02408]
  fliG (QAO71_11160): (GenBank) flagellar motor switch protein FliG [K02410]
  fliH (QAO71_11155): (GenBank) flagellar assembly protein FliH [K02411]
  fliI (QAO71_11150): (GenBank) flagellar protein export ATPase FliI [K02412; EC 7.4.2.8]
  fliJ (QAO71_11145): (GenBank) flagellar export protein FliJ [K02413]
  QAO71_11135: flagellar hook-length control protein FliK [K02414]
  QAO71_11130: flagellar basal body-associated FliL family protein [K02415]
  fliM (QAO71_11125): (GenBank) flagellar motor switch protein FliM [K02416]
  fliN (QAO71_11120): (GenBank) flagellar motor switch protein FliN [K02417]
  fliO (QAO71_11115): (GenBank) flagellar biosynthetic protein FliO [K02418]
  fliQ (QAO71_11105): (GenBank) flagellar biosynthesis protein FliQ [K02420]
  fliR (QAO71_11100): (GenBank) flagellar biosynthetic protein FliR [K02421]
  flhA (QAO71_10275): (GenBank) flagellar biosynthesis protein FlhA [K02400]
  flhB (QAO71_11095): (GenBank) flagellar biosynthesis protein FlhB [K02401]
  flgA (QAO71_05645): (GenBank) flagellar basal body P-ring formation chaperone FlgA [K02386]
  flgB (QAO71_05660): (GenBank) flagellar basal body rod protein FlgB [K02387]
  flgC (QAO71_05665): (GenBank) flagellar basal body rod protein FlgC [K02388]
  flgD (QAO71_05670): (GenBank) flagellar hook assembly protein FlgD [K02389]
  QAO71_05675: flagellar hook protein FlgE [K02390]
  flgF (QAO71_05680): (GenBank) flagellar basal-body rod protein FlgF [K02391]
  flgG (QAO71_05685): (GenBank) flagellar basal-body rod protein FlgG [K02392]
  flgH (QAO71_05690): (GenBank) flagellar basal body L-ring protein FlgH [K02393]
  QAO71_05695: flagellar basal body P-ring protein FlgI [K02394]
  flgK (QAO71_05705): (GenBank) flagellar hook-associated protein FlgK [K02396]
  flgL (QAO71_05710): (GenBank) flagellar hook-associated protein FlgL [K02397]
  QAO71_09580: OmpA family protein [K21218]
  QAO71_11215: flagellin [K02406]
  fliD (QAO71_11205): (GenBank) flagellar filament capping protein FliD [K02407]
  fliS (QAO71_11195): (GenBank) flagellar export chaperone FliS [K02422]
  fliS (QAO71_11200): (GenBank) flagellar export chaperone FliS [K02422]
  QAO71_11190: flagellar protein FliT [K02423]
  motA (QAO71_04945): (GenBank) flagellar motor stator protein MotA [K02556]
  QAO71_10235: flagellar motor protein [K02556]
  motB (QAO71_04950): (GenBank) flagellar motor protein MotB [K02557]
  motD (QAO71_10230): (GenBank) flagellar motor protein MotD [K02557]
  QAO71_11185: sigma-54 dependent transcriptional regulator [K10565]
  flgM (QAO71_05640): (GenBank) flagellar biosynthesis anti-sigma factor FlgM [K02398]
  QAO71_05635: flagellar protein FlgN [K02399]
  rpoD (QAO71_14675): (GenBank) RNA polymerase sigma factor RpoD [K03086]
  QAO71_03155: RNA polymerase factor sigma-54 [K03092]
  QAO71_11175: sigma-54 dependent transcriptional regulator [K10943]
  QAO71_10260: RNA polymerase sigma factor FliA [K02405]
